UMP biosynthesis via de novo pathway in Asanoa ferruginea

Class: Pyrimidine metabolism. Proteins placed by automatic annotation (unreviewed entries).

Sub-pathway: (S)-dihydroorotate from bicarbonate
Step 1 of 3: carbamoyl-phosphate synthase (glutamine-hydrolyzing) (EC 6.3.5.5); glutaminase (EC 3.5.1.2). Genes: carA (DFJ67_4773, A0A3D9ZQ41)
  hydrogencarbonate + L-glutamine + 2 ATP + H2O = carbamoyl phosphate + L-glutamate + 2 ADP + phosphate + 2 H(+) [RHEA:18633]
  L-glutamine + H2O = L-glutamate + NH4(+) [RHEA:15889]
Step 1 of 3: carbamoyl-phosphate synthase (glutamine-hydrolyzing) (EC 6.3.5.5); carbamoyl-phosphate synthase (ammonia) (EC 6.3.4.16). Genes: carB (DFJ67_4774, A0A3D9ZNB7)
  hydrogencarbonate + L-glutamine + 2 ATP + H2O = carbamoyl phosphate + L-glutamate + 2 ADP + phosphate + 2 H(+) [RHEA:18633]
  hydrogencarbonate + NH4(+) + 2 ATP = carbamoyl phosphate + 2 ADP + phosphate + 2 H(+) [RHEA:18029]
Step 2 of 3: aspartate carbamoyltransferase (EC 2.1.3.2). Genes: pyrB (DFJ67_4771, A0A3D9ZQJ5)
  carbamoyl phosphate + L-aspartate = N-carbamoyl-L-aspartate + phosphate + H(+) [RHEA:20013]
Step 3 of 3: dihydroorotase (EC 3.5.2.3). Genes: pyrC (DFJ67_4772, A0A3D9ZRZ4)
  (S)-dihydroorotate + H2O = N-carbamoyl-L-aspartate + H(+) [RHEA:24296]

Sub-pathway: orotate from (S)-dihydroorotate (quinone route)
Step 1 of 1: dihydroorotate dehydrogenase (quinone) (EC 1.3.5.2). Genes: pyrD (DFJ67_4775, A0A3D9ZN12)
  (S)-dihydroorotate + a quinone = orotate + a quinol [RHEA:30187]

Sub-pathway: UMP from orotate
Step 1 of 2: orotate phosphoribosyltransferase (EC 2.4.2.10). Genes: pyrE (DFJ67_2472, A0A3D9ZS29)
  orotidine 5'-phosphate + diphosphate = orotate + 5-phospho-alpha-D-ribose 1-diphosphate [RHEA:10380]
Step 2 of 2: orotidine-5'-phosphate decarboxylase (EC 4.1.1.23). Genes: pyrF (DFJ67_4776, A0A3D9ZNI4), pyrF (DFJ67_5099, A0A3D9ZSV1)
  orotidine 5'-phosphate + H(+) = UMP + CO2 [RHEA:11596]
